Protein homeostasis > ubiquitin-proteasome system > ubiquitin-fold protein conjugation > ubiquitin conjugation (ubiquitylation) > ubiquitin-ligase E3 activities > RING-domain E3 ligase activities > RING-C2-class E3 ligase
Digitaria exilis, MapMan bin assignment (PLAZA 5.0)

Identifier: 19.2.2.1.4.3.1
Parent bin: Protein homeostasis > ubiquitin-proteasome system > ubiquitin-fold protein conjugation > ubiquitin conjugation (ubiquitylation) > ubiquitin-ligase E3 activities > RING-domain E3 ligase activities

Genes assigned to this bin (2):
- Dexi7B01G0009960
- Dexi7A01G0009060
